Gemmobacter-aquarius (paromita98/RECONSTRUCTION-OF-GENOME-SCALE-METABOLIC-MODEL): myo-inositol degradation I
Organism: Paragemmobacter aquarius
7 reactions and 1 gene.

1. myo-Inositol:NAD+ 2-oxidoreductase (rxn00879_c0), EC 1.1.1.18
   NAD + L-Inositol ⇌ H+ + NADH + 2-Inosose  (cytosol)

2. 2,4,6/3,5-Pentahydroxycyclohexanone hydro-lyase (rxn02007_c0), EC 4.2.1.44
   2-Inosose → H2O + DKDI  (cytosol)

3. ATP:5-dehydro-2-deoxy-D-gluconate 6-phosphotransferase (rxn03023_c0), EC 2.7.1.92
   ATP + 5-Dehydro-2-deoxy-D-gluconate → H+ + ADP + DKHP  (cytosol)

4. 2-Deoxy-5-keto-D-gluconic acid 6-phosphate Dihydroxyacetone phosphate-lyase (rxn01176_c0), EC 4.1.2.29
   DKHP ⇌ 3-Oxopropanoate + Glycerone-phosphate  (cytosol)

5. 3-Oxopropanoate:NAD+ oxidoreductase (decarboxylating, CoA-acetylating) (rxn00501_c0), EC 1.2.1.18
   NAD + CoA + 3-Oxopropanoate → CO2 + NADH + Acetyl-CoA  (cytosol)
   Genes: NZ_CP028918_1_1631166_1629670

6. 3-Oxopropanoate:NADP+ oxidoreductase (decarboxylating, CoA-acetylating) (rxn00502_c0), EC 1.2.1.18
   NADP + CoA + 3-Oxopropanoate → CO2 + NADPH + Acetyl-CoA  (cytosol)
   Genes: NZ_CP028918_1_1631166_1629670

7. 3-oxopropanoate:NADP+ oxidoreductase (CoA-malonylating) (rxn00532_c0), EC 1.2.1.18
   NADP + CoA + 3-Oxopropanoate ⇌ H+ + NADPH + Malonyl-CoA  (cytosol)
   Genes: NZ_CP028918_1_1631166_1629670